Riboflavin/FAD biosynthesis in Saccharothrix espanaensis DSM 44229

Genome GCF_000328705.1 (Actinomycetota); 8 of 12 orthologous groups present.

- ribA, GTP cyclohydrolase II (COG0807; EC 3.5.4.25): BN6_RS19980 (WP_015101526.1, 214 aa), BN6_RS30305 (WP_015103650.1, 423 aa)
- ArfB, 2-amino-5-formylamino-6-ribosylaminopyrimidin-4-one 5'-monophosphate deformylase (COG1402; EC 3.5.1.102): BN6_RS19955 (WP_015101521.1, 229 aa)
- RibD1, Diaminohydroxyphosphoribosylaminopyrimidine deaminase (COG0117; EC 3.5.4.26): BN6_RS30315 (WP_051076065.1, 325 aa), BN6_RS41705 (WP_015099436.1, 304 aa)
- RibD2, 5-amino-6-(5-phosphoribosylamino)uracil reductase (COG1985; EC 1.1.1.193): BN6_RS09355 (WP_041316389.1, 253 aa), BN6_RS19935 (WP_015101517.1, 227 aa), BN6_RS30315 (WP_051076065.1, 325 aa)
- RibB, 3,4-dihydroxy-2-butanone 4-phosphate synthase (COG0108; EC 4.1.99.12): BN6_RS30305 (WP_015103650.1, 423 aa)
- RibE, 6,7-dimethyl-8-ribityllumazine synthase (COG0054; EC 2.5.1.78): BN6_RS30300 (WP_015103649.1, 159 aa)
- RibC, Riboflavin synthase (COG0307; EC 2.5.1.9): BN6_RS30310 (WP_041314588.1, 205 aa)
- RibF1, FAD synthase (COG0196; EC 2.7.7.2): BN6_RS33645 (WP_051075834.1, 312 aa)
Not found in this genome: gch3 (COG2429), RibCA (COG1731), RifK (COG1339), RibL (COG0615)
